Carbohydrate-active enzymes of one genome, by CAZy family (locus or protein name [GenBank protein]).
Glycoside Hydrolases (GH) in 12 proteins; GlycosylTransferases (GT) in 25 proteins; Carbohydrate Esterases (CE) in 3 proteins; Carbohydrate-Binding Modules (CBM) in 4 proteins

GH3
  ACDW34_15105 (NagZ) [XEZ54873.1]
GH23
  ACDW34_17595 [XEZ55319.1]
  ACDW34_13160 [XEZ54524.1]
  ACDW34_02875 [XEZ55877.1]
  ACDW34_13175 [XEZ54527.1]
GH23+CBM50+CBM50+CBM50+CBM50+CBM50+CBM50+CBM50+CBM50
  ACDW34_05600 [XEZ56375.1]
GH24
  ACDW34_07465 [XEZ56718.1]
GH25
  ACDW34_01370 [XEZ55608.1]
GH103
  ACDW34_12620 (MltB) [XEZ54429.1]
  ACDW34_17675 [XEZ55329.1]
GHnc
  ACDW34_09280 [XEZ53810.1]
GT2
  ACDW34_03235 [XEZ55941.1]
  ACDW34_06245 (PgaC) [XEZ56490.1]
  ACDW34_04760 (PgaC) [XEZ56219.1]
  ACDW34_16175 [XEZ55074.1]
  ACDW34_00485 [XEZ55450.1]
GT4
  ACDW34_03365 [XEZ55964.1]
  ACDW34_03375 [XEZ55966.1]
  ACDW34_16200 [XEZ55079.1]
  ACDW34_16210 [XEZ55081.1]
  ACDW34_00505 [XEZ55454.1]
  ACDW34_03145 [XEZ55924.1]
  ACDW34_15515 [XEZ54955.1]
  ACDW34_00495 [XEZ55452.1]
GT19
  ACDW34_07950 (LpxB) [XEZ56808.1]
GT28
  ACDW34_17065 (MurG) [XEZ55231.1]
GT30
  ACDW34_01020 [XEZ55545.1]
GT51
  ACDW34_01395 (PonA) [XEZ55613.1]
  ACDW34_12915 (MtgA) [XEZ54481.1]
  ACDW34_06515 (MrcB) [XEZ56539.1]
GT111
  ACDW34_03385 [XEZ55968.1]
GT119
  ACDW34_10490 (RodA) [XEZ54043.1]
  ACDW34_01875 (FtsW) [XEZ55701.1]
GT121
  ACDW34_16145 [XEZ55069.1]
GT135
  ACDW34_00490 (WzY) [XEZ55451.1]
GTnc
  ACDW34_03390 [XEZ55969.1]
CE4
  ACDW34_11450 (PuuE) [XEZ54219.1]
CE4+GH153
  ACDW34_04755 (PgaB) [XEZ56218.1]
CE11
  ACDW34_17035 (LpxC) [XEZ55225.1]
CBM50
  ACDW34_12770 [XEZ54456.1]
  ACDW34_04275 (LysM) [XEZ56138.1]
  ACDW34_01240 [XEZ55588.1]

Name of this entry: Acinetobacter piscicola p38.